Organism: Listeria monocytogenes EGD-e, genome GCF_000196035.1 (Bacilli); 1 of 26 orthologous groups of one pathway present.

- PsbU, Photosystem II 12 kDa extrinsic protein PsbU (COG5737): lmo0945 (NP_464470.1, 376 aa)
Not found in this genome: PsbA (COG5716), PsbB (COG5717), PsbC (COG5718), PsbD (COG5719), PsbE (COG5720), PsbF (COG5721), PsbH (COG5722), PsbI (COG5723), PsbJ (COG5724), PsbK (COG5725), PsbL (COG5726), PsbM (COG5727), PsbN (COG5728), PsbO (COG5729), PsbP (COG5730), PsbT (COG5731), PsbW (COG5732), PsbX (COG5733), PsbY (COG5734), PsbZ (COG5735), Psb27 (COG5736), PsbV (COG5738), PsbQ (COG5739), THF1 (COG5740), Ycf12 (COG5741)

Pathway or system: Photosystem II.
